EMBL GEMs Halobacillus massiliensis Marseille P3554: Transport
Organism: Halobacillus massiliensis Marseille P3554
96 reactions and 104 genes.
The model file names no subsystems; reactions are grouped by the subsystem or pathway that their identifiers have in BiGG, VMH, KEGG or MetaCyc, so a group may be only a fragment of its pathway.

1. 2  hydroxymethyl phenol transport inout via proton symport (2HXMPt6)
   H+ [extracellular space] + 2 Hydroxymethyl phenol [extracellular space] <-> H+ [cytosol] + 2 Hydroxymethyl phenol [cytosol]

2. 2 Phosphoglycolate transport inout via proton symport (2PGLYCt6)
   H+ [extracellular space] + 2-Phosphoglycolate [extracellular space] <-> 2-Phosphoglycolate [cytosol] + H+ [cytosol]

3. 5 Methylthio D ribose transport inout via proton symport (5MTRt2)
   5-Methylthio-D-ribose [extracellular space] + H+ [extracellular space] <-> 5-Methylthio-D-ribose [cytosol] + H+ [cytosol]

4. L arabinitol transport via passive diffusion (ABTt_1)
   L Arabinitol [extracellular space] <-> L Arabinitol [cytosol]

5. N-Acetyl-D-glucosamine transport via PEP:Pyr PTS (ACGApts)
   Phosphoenolpyruvate [cytosol] + N-Acetyl-D-glucosamine [extracellular space] -> N-Acetyl-D-glucosamine 6-phosphate [cytosol] + Pyruvate [cytosol]
   Genes: WP_082233238.1 and WP_082233428.1 and WP_082233429.1

6. Adenosine transport in via proton symport (ADNt2)
   Adenosine [extracellular space] + H+ [extracellular space] -> Adenosine [cytosol] + H+ [cytosol]
   Genes: WP_082234791.1

7. Agmatine/putrescine antiporter (periplasm) (AGMPTRCtpp)
   Putrescine [cytosol] + Agmatine [periplasm] <-> Agmatine [cytosol] + Putrescine [periplasm]
   Genes: WP_082233376.1

8. L-arabinose transport via ABC system (ARBabc), EC 3.6.3.17
   ATP [cytosol] + H2O [cytosol] + L-Arabinose [extracellular space] -> ADP [cytosol] + L-Arabinose [cytosol] + H+ [cytosol] + Phosphate [cytosol]
   Genes: WP_082233000.1 and WP_082233002.1 and WP_082233003.1

9. Arbutin transport via PEPPyr PTS (ARBTpts)
   Phosphoenolpyruvate [cytosol] + Arbutin [extracellular space] -> Arbutin 6-phosphate [cytosol] + Pyruvate [cytosol]

10. L aspartate reversible transport via proton symport (ASPt2r)
   L-Aspartate [extracellular space] + H+ [extracellular space] <-> L-Aspartate [cytosol] + H+ [cytosol]
   Genes: WP_082234887.1

11. Beta Alanine transport in via proton symport (BALAt2r)
   Beta-Alanine [extracellular space] + H+ [extracellular space] -> Beta-Alanine [cytosol] + H+ [cytosol]
   Genes: WP_082233376.1

12. R R  butanediol transport (BTDt_RR)
   R R 2 3 Butanediol [cytosol] <-> R R 2 3 Butanediol [extracellular space]

13. Cadmium transport out via ABC system (CD2abc1), EC 3.6.3.46
   ATP [cytosol] + Cadmium [cytosol] + H2O [cytosol] -> ADP [cytosol] + H+ [cytosol] + Phosphate [cytosol] + Cadmium [extracellular space]
   Genes: WP_082235062.1

14. Cadminum transport out via antiport (CD2t4)
   Cadmium [cytosol] + H+ [extracellular space] + Potassium [extracellular space] -> H+ [cytosol] + Potassium [cytosol] + Cadmium [extracellular space]
   Genes: WP_082232104.1

15. Choline transport via ABC system (CHLabc)
   ATP [cytosol] + H2O [cytosol] + Choline [extracellular space] -> ADP [cytosol] + Choline [cytosol] + H+ [cytosol] + Phosphate [cytosol]
   Genes: WP_082234089.1 and WP_082234090.1

16. Chloride transport via proton antiport (2:1) (periplasm) (CLt3r_2)
   H+ [cytosol] + 2 Chloride [extracellular space] <-> 2 Chloride [cytosol] + H+ [extracellular space]

17. Cobalt transport via ABC system (COabc)
   ATP [cytosol] + H2O [cytosol] + Co2+ [extracellular space] -> ADP [cytosol] + Co2+ [cytosol] + H+ [cytosol] + Phosphate [cytosol]
   Genes: (WP_082234875.1 and WP_082234876.1) or (WP_082235742.1 and WP_082235743.1 and WP_082235744.1)

18. L-carnitine transport via ABC system (CRNabc)
   ATP [cytosol] + H2O [cytosol] + L-Carnitine [extracellular space] -> ADP [cytosol] + L-Carnitine [cytosol] + H+ [cytosol] + Phosphate [cytosol]
   Genes: WP_082234089.1 and WP_082234090.1

19. Copper export via ATPase (Cut1), EC 3.6.3.4
   ATP [cytosol] + Cu2+ [cytosol] + H2O [cytosol] -> ADP [cytosol] + H+ [cytosol] + Phosphate [cytosol] + Cu2+ [extracellular space]
   Genes: WP_082233092.1 or WP_082233469.1 or WP_082235468.1 or WP_082235472.1

20. Cytidine transport in via proton symport (CYTDt2)
   Cytidine [extracellular space] + H+ [extracellular space] -> Cytidine [cytosol] + H+ [cytosol]
   Genes: WP_082234791.1

21. Diacetyl transport out via proton antiport (DACTt3)
   H+ [extracellular space] + Diacetyl [cytosol] -> H+ [cytosol] + Diacetyl [extracellular space]

22. D-alanine transport via proton symport (DALAt2r)
   D-Alanine [extracellular space] + H+ [extracellular space] <-> D-Alanine [cytosol] + H+ [cytosol]
   Genes: WP_082232549.1 or WP_082234812.1 or WP_082235066.1

23. Dodecanoate transport via proton symport (DDCAt2pp)
   Dodecanoate (n-C12:0) [periplasm] + H+ [periplasm] -> Dodecanoate (n-C12:0) [cytosol] + H+ [cytosol]

24. Dipeptide transport via ABC system  cgly (DIPEPabc15)
   ATP [cytosol] + H2O [cytosol] + Cys-Gly [extracellular space] -> ADP [cytosol] + Cys-Gly [cytosol] + H+ [cytosol] + Phosphate [cytosol]
   Genes: WP_082234917.1 and WP_082234918.1 and WP_082234919.1 and WP_082234920.1

25. D-serine transport via proton symport (DSERt2)
   H+ [extracellular space] + D-Serine [extracellular space] <-> H+ [cytosol] + D-Serine [cytosol]
   Genes: WP_082235066.1

26. Ethanolamine transport inout via proton symport (ETHAt6)
   Ethanolamine [extracellular space] + H+ [extracellular space] -> Ethanolamine [cytosol] + H+ [cytosol]
   Genes: WP_082235110.1

27. Iron (II) transport via ABC system (FE2abc)
   ATP [cytosol] + H2O [cytosol] + Fe2+ [extracellular space] -> ADP [cytosol] + Fe2+ [cytosol] + H+ [cytosol] + Phosphate [cytosol]
   Genes: WP_082232003.1 or WP_082233711.1 or WP_082235429.1

28. D-fructose transport via PEP:Pyr PTS (FRUpts)
   Phosphoenolpyruvate [cytosol] + D-Fructose [extracellular space] -> D-Fructose 1-phosphate [cytosol] + Pyruvate [cytosol]
   Genes: WP_082233430.1 or (WP_082233428.1 and WP_082233429.1 and WP_082233430.1)

29. Fumarate reversible transport via symport (FUMt2r)
   Fumarate [extracellular space] + H+ [extracellular space] <-> Fumarate [cytosol] + H+ [cytosol]
   Genes: WP_082235130.1

30. D-galactonate transport via proton symport, reversible (GALCTNt2r)
   D-Galactonate [extracellular space] + H+ [extracellular space] <-> D-Galactonate [cytosol] + H+ [cytosol]
   Genes: WP_082234426.1

31. Galactitol transport via PEP:Pyr PTS (GALTpts)
   Phosphoenolpyruvate [cytosol] + Galactitol [extracellular space] -> Galactitol 1-phosphate [cytosol] + Pyruvate [cytosol]
   Genes: WP_082233248.1 and WP_082233249.1 and WP_082233250.1

32. D-galacturonate transport via proton symport, reversible (GALURt2r)
   D-Galacturonate [extracellular space] + H+ [extracellular space] <-> D-Galacturonate [cytosol] + H+ [cytosol]
   Genes: WP_082234426.1

33. D-glucosamine transport via PEP:Pyr PTS (GAMpts)
   Phosphoenolpyruvate [cytosol] + D-Glucosamine [extracellular space] -> D-Glucosamine 6-phosphate [cytosol] + Pyruvate [cytosol]
   Genes: WP_082232415.1 and WP_082233428.1 and WP_082233429.1

34. D gluconate transport via proton symport (GLCNt2ir)
   H+ [extracellular space] + D Gluconate [extracellular space] -> H+ [cytosol] + D Gluconate [cytosol]
   Genes: WP_082232113.1

35. D-gluconate transport via proton symport, reversible (GLCNt2r)
   D-Gluconate [extracellular space] + H+ [extracellular space] <-> D-Gluconate [cytosol] + H+ [cytosol]
   Genes: WP_082232113.1 or WP_082233274.1 or WP_082235913.1

36. D-glucose transport via PEP:Pyr PTS (GLCpts)
   Phosphoenolpyruvate [cytosol] + D-Glucose [extracellular space] -> D-Glucose 6-phosphate [cytosol] + Pyruvate [cytosol]
   Genes: WP_082233428.1 and WP_082233429.1 and WP_082234837.1

37. D-glucuronate transport via proton symport, reversible (GLCURt2r)
   D-Glucuronate [extracellular space] + H+ [extracellular space] <-> D-Glucuronate [cytosol] + H+ [cytosol]
   Genes: WP_082234426.1

38. L-glutamine transport via ABC system (GLNabc), EC 3.6.3.21
   ATP [cytosol] + H2O [cytosol] + L-Glutamine [extracellular space] -> ADP [cytosol] + L-Glutamine [cytosol] + H+ [cytosol] + Phosphate [cytosol]
   Genes: (WP_082232568.1 and WP_082233289.1 and WP_082233290.1) or (WP_082232799.1 and WP_082232800.1 and WP_082232801.1)

39. L-glutamate transport via ABC system (GLUabc), EC 3.6.3.21
   ATP [cytosol] + H2O [cytosol] + L-Glutamate [extracellular space] -> ADP [cytosol] + L-Glutamate [cytosol] + H+ [cytosol] + Phosphate [cytosol]
   Genes: WP_082233290.1 and WP_082233291.1

40. L glutamate transport via proton symport  reversible (GLUt2r)
   L-Glutamate [extracellular space] + H+ [extracellular space] <-> L-Glutamate [cytosol] + H+ [cytosol]
   Genes: WP_082234887.1 or WP_082235130.1

41. Glucan transport via ATP transporter (GLUCAN2abc)
   ATP [cytosol] + H2O [cytosol] + Beta-1,3/1,4-glucan (Barley, n=6, Glc beta1->3,4 Glc) [extracellular space] -> ADP [cytosol] + H+ [cytosol] + Phosphate [cytosol] + Beta-1,3/1,4-glucan (Barley, n=6, Glc beta1->3,4 Glc) [cytosol]

42. Glucan transport via ATP transporter (GLUCANabc)
   ATP [cytosol] + H2O [cytosol] + Beta-1,3/1,4-glucan (Barley, n=4, Glc beta1->3,4 Glc) [extracellular space] -> ADP [cytosol] + H+ [cytosol] + Phosphate [cytosol] + Beta-1,3/1,4-glucan (Barley, n=4, Glc beta1->3,4 Glc) [cytosol]

43. Na+/glutamate symport (GLUt4)
   L-Glutamate [extracellular space] + Sodium [extracellular space] -> L-Glutamate [cytosol] + Sodium [cytosol]
   Genes: WP_082235130.1 or WP_082235612.1

44. Glycine betaine transport via ABC system (GLYBabc)
   ATP [cytosol] + H2O [cytosol] + Glycine betaine [extracellular space] -> ADP [cytosol] + Glycine betaine [cytosol] + H+ [cytosol] + Phosphate [cytosol]
   Genes: WP_082234089.1 and WP_082234090.1

45. Glycine betaine transport via proton symport, reversible (GLYBt2r)
   Glycine betaine [extracellular space] + H+ [extracellular space] <-> Glycine betaine [cytosol] + H+ [cytosol]
   Genes: WP_082232271.1 or WP_082234944.1

46. Sn-Glycerol 3-phosphate transport via ABC system (GLYC3Pabc), EC 3.6.3.20
   ATP [cytosol] + H2O [cytosol] + Glycerol 3-phosphate [extracellular space] -> ADP [cytosol] + Glycerol 3-phosphate [cytosol] + H+ [cytosol] + Phosphate [cytosol]
   Genes: WP_082235318.1 and WP_082235490.1 and WP_082235491.1

47. Hexadecanoate transport via proton symport (HDCAt2pp)
   H+ [periplasm] + Hexadecanoate (n-C16:0) [periplasm] -> H+ [cytosol] + Hexadecanoate (n-C16:0) [cytosol]
   Genes: WP_082235065.1

48. Hexanesulfonate transport via ABC system (HEXSabc)
   ATP [cytosol] + H2O [cytosol] + Hexanesulfonate [extracellular space] -> ADP [cytosol] + H+ [cytosol] + Phosphate [cytosol] + Hexanesulfonate [cytosol]

49. L histidine reversible transport via proton symport (HISt2r)
   H+ [extracellular space] + L-Histidine [extracellular space] <-> H+ [cytosol] + L-Histidine [cytosol]
   Genes: WP_082233376.1 or WP_082235327.1

50. Hydroquinone transport inout via proton symport (HQNt6)
   H+ [extracellular space] + Hydroquinone [extracellular space] <-> H+ [cytosol] + Hydroquinone [cytosol]

51. L isoleucine reversible transport via proton symport (ILEt2r)
   H+ [extracellular space] + L-Isoleucine [extracellular space] <-> H+ [cytosol] + L-Isoleucine [cytosol]
   Genes: WP_082232562.1 or WP_082233098.1

52. Potassium transport via uniport (facilitated diffusion) (Kt1)
   Potassium [extracellular space] -> Potassium [cytosol]
   Genes: WP_082233521.1

53. Lactose transport via ABC system (import) (LCTSabc)
   ATP [cytosol] + H2O [cytosol] + Lactose [extracellular space] -> ADP [cytosol] + H+ [cytosol] + Lactose [cytosol] + Phosphate [cytosol]
   Genes: WP_082234934.1 and WP_082234935.1 and WP_082236035.1

54. L leucine reversible transport via proton symport (LEUt2r)
   H+ [extracellular space] + L-Leucine [extracellular space] <-> H+ [cytosol] + L-Leucine [cytosol]
   Genes: WP_082232562.1 or WP_082233098.1

55. L lysine transport out via proton antiport reversible (LYSt3r)
   L-Lysine [cytosol] + H+ [extracellular space] -> H+ [cytosol] + L-Lysine [extracellular space]
   Genes: WP_082232770.1

56. Malate HNa lactate antiporter (MALt10)
   L-Lactate [cytosol] + Sodium [cytosol] + 2 H+ [extracellular space] + L-Malate [extracellular space] -> 2 H+ [cytosol] + L-Malate [cytosol] + L-Lactate [extracellular space] + Sodium [extracellular space]
   Genes: WP_082235921.1

57. L malate reversible transport via proton symport (MALt2r)
   H+ [extracellular space] + L-Malate [extracellular space] <-> H+ [cytosol] + L-Malate [cytosol]
   Genes: WP_082235130.1

58. Malate transport via diffusion (periplasm to cytosol) (MALtpp)
   H+ [periplasm] + L-Malate [periplasm] <-> H+ [cytosol] + L-Malate [cytosol]

59. Namalate symporter (MALt4)
   L-Malate [extracellular space] + Sodium [extracellular space] -> L-Malate [cytosol] + Sodium [cytosol]
   Genes: WP_082234490.1

60. Maltose transport via ABC system (MALTabc), EC 3.6.3.19
   ATP [cytosol] + H2O [cytosol] + Maltose [extracellular space] -> ADP [cytosol] + H+ [cytosol] + Maltose [cytosol] + Phosphate [cytosol]
   Genes: WP_082233202.1 and WP_082233203.1 and WP_082233204.1

61. MALTHPabc
   ATP [cytosol] + H2O [cytosol] + Maltoheptaose [extracellular space] -> ADP [cytosol] + H+ [cytosol] + Maltoheptaose [cytosol] + Phosphate [cytosol]

62. D-mannose transport via PEP:Pyr PTS (MANpts)
   Phosphoenolpyruvate [cytosol] + D-Mannose [extracellular space] -> D-Mannose 6-phosphate [cytosol] + Pyruvate [cytosol]
   Genes: WP_082233208.1 and WP_082233428.1 and WP_082233429.1

63. L-methionine transport via ABC system (METabc)
   ATP [cytosol] + H2O [cytosol] + L-Methionine [extracellular space] -> ADP [cytosol] + H+ [cytosol] + L-Methionine [cytosol] + Phosphate [cytosol]
   Genes: WP_082233481.1 and WP_082233482.1 and WP_082235953.1

64. L methionine S oxide transport via ABC system (METSabc)
   ATP [cytosol] + H2O [cytosol] + L Methionine S oxide [extracellular space] -> ADP [cytosol] + H+ [cytosol] + Phosphate [cytosol] + L Methionine S oxide [cytosol]
   Genes: WP_082233481.1 and WP_082233482.1 and WP_082235953.1

65. Magnesium transport in/out via permease (no H+) (MGt5)
   Magnesium [extracellular space] -> Magnesium [cytosol]
   Genes: WP_082232177.1 or WP_082234368.1

66. Manganese transport via ABC system (MNabc), EC 3.6.3.35
   ATP [cytosol] + H2O [cytosol] + Mn2+ [extracellular space] -> ADP [cytosol] + H+ [cytosol] + Mn2+ [cytosol] + Phosphate [cytosol]
   Genes: WP_082235426.1 or (WP_082235057.1 and WP_082235058.1)

67. Mannitol transport via PEP:Pyr PTS (MNLpts)
   Phosphoenolpyruvate [cytosol] + D-Mannitol [extracellular space] -> D-Mannitol 1-phosphate [cytosol] + Pyruvate [cytosol]
   Genes: WP_082233428.1 and WP_082233429.1 and WP_082236031.1

68. Molybdate transport via ABC system (MOBDabc), EC 3.6.3.29
   ATP [cytosol] + H2O [cytosol] + Molybdate [extracellular space] -> ADP [cytosol] + H+ [cytosol] + Molybdate [cytosol] + Phosphate [cytosol]
   Genes: WP_082232712.1 and WP_082232713.1 and WP_082235699.1

69. Sodium proton antiporter (H:NA is 2) (NAt3_2)
   Sodium [cytosol] + 2 H+ [extracellular space] -> 2 H+ [cytosol] + Sodium [extracellular space]
   Genes: WP_082235050.1

70. Ammonia ireversible transport (periplasm) (NH4tpp_1)
   H+ [periplasm] + Ammonium [periplasm] -> H+ [cytosol] + Ammonium [cytosol]
   Genes: WP_082235380.1

71. Nitrite transport out via proton antiport (NO2t3)
   Nitrite [cytosol] + H+ [extracellular space] -> H+ [cytosol] + Nitrite [extracellular space]
   Genes: WP_082232953.1

72. Nitrate transport in via proton symport (NO3t2)
   H+ [extracellular space] + Nitrate [extracellular space] -> H+ [cytosol] + Nitrate [cytosol]
   Genes: WP_082234491.1

73. Nitrate transport in via nitrite antiport (NO3t7)
   Nitrite [cytosol] + Nitrate [extracellular space] -> Nitrate [cytosol] + Nitrite [extracellular space]
   Genes: WP_082234491.1

74. O-antigen unit (O5) translocase (OAO5t3pp)
   H+ [periplasm] + Undecaprenyl diphosphate galactose-rhamnose-mannose-abequose-acetyl [cytosol] -> H+ [cytosol] + Undecaprenyl diphosphate galactose-rhamnose-mannose-abequose-acetyl [periplasm]

75. O-antigen unit (O5) translocase (OAO5t3ex)
   Undecaprenyl diphosphate galactose-rhamnose-mannose-abequose-acetyl [periplasm] -> Undecaprenyl diphosphate galactose-rhamnose-mannose-abequose-acetyl [extracellular space]

76. L phenylalanine reversible transport via proton symport (PHEt2r)
   H+ [extracellular space] + L-Phenylalanine [extracellular space] <-> H+ [cytosol] + L-Phenylalanine [cytosol]
   Genes: WP_082233376.1

77. Phosphate transport via ABC system (PIabc), EC 3.6.3.27
   ATP [cytosol] + H2O [cytosol] + Phosphate [extracellular space] -> ADP [cytosol] + H+ [cytosol] + 2 Phosphate [cytosol]
   Genes: WP_082233840.1 or (WP_082233824.1 and WP_082233825.1 and WP_082233826.1 and WP_082233827.1 and WP_082233828.1)

78. Phosphate transport in/out via three Na+ symporter (PIt7)
   3 Sodium [extracellular space] + Phosphate [extracellular space] -> 3 Sodium [cytosol] + Phosphate [cytosol]
   Genes: WP_082233820.1

79. L-proline transport via ABC system (PROabc)
   ATP [cytosol] + H2O [cytosol] + L-Proline [extracellular space] -> ADP [cytosol] + H+ [cytosol] + Phosphate [cytosol] + L-Proline [cytosol]
   Genes: WP_082234089.1 and WP_082234090.1

80. Raffinose transport in via proton symport (RAFFINt2)
   H+ [extracellular space] + Raffinose [extracellular space] -> H+ [cytosol] + Raffinose [cytosol]

81. Riboflavin transport in via proton symport (RIBFLVt2)
   H+ [extracellular space] + Riboflavin [extracellular space] -> H+ [cytosol] + Riboflavin [cytosol]
   Genes: WP_082233524.1

82. Salicin transport via PEP:Pyr PTS (SALCpts)
   Phosphoenolpyruvate [cytosol] + Salicin [extracellular space] -> Pyruvate [cytosol] + Salicin 6-phosphate [cytosol]

83. Sulfate transport in via proton symport (SO4t2)
   H+ [extracellular space] + Sulfate [extracellular space] -> H+ [cytosol] + Sulfate [cytosol]
   Genes: WP_082235179.1 or WP_082235700.1

84. Sulfur diffusion (St)
   Sulfur [extracellular space] <-> Sulfur [cytosol]
   Genes: none (spontaneous)

85. Sucrose transport via PEP:Pyr PTS (SUCpts)
   Phosphoenolpyruvate [cytosol] + Sucrose [extracellular space] -> Pyruvate [cytosol] + Sucrose 6-phosphate [cytosol]
   Genes: WP_082235335.1 or (WP_082233265.1 and WP_082233428.1 and WP_082233429.1)

86. Thymidine transport in via proton symport (THMDt2)
   H+ [extracellular space] + Thymidine [extracellular space] -> H+ [cytosol] + Thymidine [cytosol]
   Genes: WP_082234791.1

87. Thymine transport inout via proton symport (THMt6)
   H+ [extracellular space] + Thymine [extracellular space] <-> H+ [cytosol] + Thymine [cytosol]

88. Trehalose transport via PEP:Pyr PTS (TREpts), EC 2.7.1.69
   Phosphoenolpyruvate [cytosol] + Trehalose [extracellular space] -> Pyruvate [cytosol] + Alpha,alpha'-Trehalose 6-phosphate [cytosol]
   Genes: WP_082235335.1 or (WP_082232501.1 and WP_082233428.1 and WP_082233429.1)

89. L tryptophan reversible transport via proton symport (TRPt2r)
   H+ [extracellular space] + L-Tryptophan [extracellular space] <-> H+ [cytosol] + L-Tryptophan [cytosol]
   Genes: WP_082233376.1 or WP_082234712.1

90. L tyrosine reversible transport via proton symport (TYRt2r)
   H+ [extracellular space] + L-Tyrosine [extracellular space] <-> H+ [cytosol] + L-Tyrosine [cytosol]
   Genes: WP_082233376.1

91. Uracil transport in via proton symport (URAt2)
   H+ [extracellular space] + Uracil [extracellular space] -> H+ [cytosol] + Uracil [cytosol]
   Genes: WP_082234240.1

92. Urate permease (URATEt_1)
   H+ [extracellular space] + Urate [extracellular space] <-> H+ [cytosol] + Urate [cytosol]

93. L valine reversible transport via proton symport (VALt2r)
   H+ [extracellular space] + L-Valine [extracellular space] <-> H+ [cytosol] + L-Valine [cytosol]
   Genes: WP_082232562.1 or WP_082233098.1

94. D-xylose transport in via proton symport (XYLt2)
   H+ [extracellular space] + D-Xylose [extracellular space] -> H+ [cytosol] + D-Xylose [cytosol]
   Genes: WP_082233237.1

95. Zinc transport out via antiport (ZN2t4)
   Zinc [cytosol] + H+ [extracellular space] + Potassium [extracellular space] -> H+ [cytosol] + Potassium [cytosol] + Zinc [extracellular space]
   Genes: WP_082232104.1

96. Zinc transport via ABC system (ZNabc), EC 3.6.3.5
   ATP [cytosol] + H2O [cytosol] + Zinc [extracellular space] -> ADP [cytosol] + H+ [cytosol] + Phosphate [cytosol] + Zinc [cytosol]
   Genes: WP_082235426.1 or (WP_082235057.1 and WP_082235058.1)